A KEGG organism pathway
Organism: Tessaracoccus lacteus (Prokaryotes > Bacteria > Actinomycetota > Tessaracoccus)
Projected from a reference pathway through KEGG orthologs, so not all of it need apply to this organism.
Only part of this genome's gene assignments is listed here.

Reaction sequence 1:
(1) 3-Phospho-D-glycerate => 3-Phosphonooxypyruvate. 3-Phospho-D-glycerate + NAD+ <=> 3-Phosphonooxypyruvate + NADH + H+ (R01513, EC 1.1.1.95). Catalysed by D-3-phosphoglycerate dehydrogenase / 2-oxoglutarate reductase: serA (QH948_07970).
(2) 3-Phosphonooxypyruvate => O-Phospho-L-serine. O-Phospho-L-serine + 2-Oxoglutarate <=> 3-Phosphonooxypyruvate + L-Glutamate (R04173, EC 2.6.1.52). Catalysed by phosphoserine aminotransferase: serC (QH948_11615).
(3) O-Phospho-L-serine => L-Serine. O-Phospho-L-serine + H2O <=> L-Serine + Orthophosphate (R00582, EC 3.1.3.3). Catalysed by phosphoserine phosphatase: serB (QH948_02025).

Reaction sequence 2 (genes listed for only part of it):
(1) D-Ribulose 5-phosphate + Formaldehyde => D-arabino-Hex-3-ulose 6-phosphate. Reaction R05338.
(2) D-arabino-Hex-3-ulose 6-phosphate => D-Fructose 6-phosphate. Reaction R05339.
(3) D-Fructose 6-phosphate => D-Fructose 1,6-bisphosphate. ATP + D-Fructose 6-phosphate <=> ADP + D-Fructose 1,6-bisphosphate (R00756, EC 2.7.1.11). Catalysed by ATP-dependent phosphofructokinase / diphosphate-dependent phosphofructokinase: QH948_01840.
(4) D-Fructose 1,6-bisphosphate <=> D-Glyceraldehyde 3-phosphate. D-Fructose 1,6-bisphosphate <=> Glycerone phosphate + D-Glyceraldehyde 3-phosphate (R01068, EC 4.1.2.13). Catalysed by fructose-bisphosphate aldolase, class II: fbaA (QH948_12040).

Further reactions:
- Glycine => L-Serine. 5,10-Methylenetetrahydrofolate + Glycine + H2O <=> Tetrahydrofolate + L-Serine (R00945, EC 2.1.2.1). Catalysed by glycine hydroxymethyltransferase: QH948_11770.
- 2-Phospho-D-glycerate <=> Phosphoenolpyruvate. 2-Phospho-D-glycerate <=> Phosphoenolpyruvate + H2O (R00658, EC 4.2.1.11). Catalysed by enolase 1/2/3: eno (QH948_11150).
- Acetate <=> Acetyl phosphate. ATP + Acetate <=> ADP + Acetyl phosphate (R00315, EC 2.7.2.1). Catalysed by acetate kinase: QH948_13620.
- Acetyl phosphate <=> Acetyl-CoA. Acetyl-CoA + Orthophosphate <=> CoA + Acetyl phosphate (R00230, EC 2.3.1.8). Catalysed by phosphate acetyltransferase: pta (QH948_13615).
- L-Serine => 5,10-Methylenetetrahydromethanopterin. L-Serine + 5,6,7,8-Tetrahydromethanopterin <=> 5,10-Methylenetetrahydromethanopterin + Glycine + H2O (R09099, EC 2.1.2.1). Catalysed by glycine hydroxymethyltransferase: QH948_11770.
- 2-Phospho-D-glycerate <=> 3-Phospho-D-glycerate (R01518, EC 5.4.2.11). Catalysed by 2,3-bisphosphoglycerate-dependent phosphoglycerate mutase: QH948_08365.

Name of this pathway: Methane metabolism - Tessaracoccus lacteus
KEGG pathway tls00680
Class: Metabolism > Energy metabolism

Modules complete in this genome:
- Serine biosynthesis, glycerate-3P => serine (M00020)
